Organism: Streptomyces resistomycificus. Proteins placed by automatic annotation (unreviewed entries).

Sub-pathway: L-serine from 3-phospho-D-glycerate
Step 1 of 3: phosphoglycerate dehydrogenase (EC 1.1.1.95); 2-oxoglutarate reductase (EC 1.1.1.399). Genes: ADK37_17830 (A0A0L8L981)
  (2R)-3-phosphoglycerate + NAD(+) = 3-phosphooxypyruvate + NADH + H(+) [RHEA:12641]
  (R)-2-hydroxyglutarate + NAD(+) = 2-oxoglutarate + NADH + H(+) [RHEA:49612]
Step 2 of 3: phosphoserine transaminase (EC 2.6.1.52). Genes: serC (ADK37_12850, A0A0L8LF61)
  O-phospho-L-serine + 2-oxoglutarate = 3-phosphooxypyruvate + L-glutamate [RHEA:14329]
  4-(phosphooxy)-L-threonine + 2-oxoglutarate = (R)-3-hydroxy-2-oxo-4-phosphooxybutanoate + L-glutamate [RHEA:16573]
Step 3 of 3: phosphoserine phosphatase (EC 3.1.3.3). Genes: ADK37_38660 (A0A0L8KSK6)
  O-phospho-L-serine + H2O = L-serine + phosphate [RHEA:21208]
  O-phospho-D-serine + H2O = D-serine + phosphate [RHEA:24873]

Pathway: L-serine biosynthesis (amino-acid biosynthesis) in Streptomyces resistomycificus.
